Glutathione metabolism in unclassified Clostridiales Family XIII. Incertae Sedis (metagenomic species pangenome msp_0793)
Subsystem of Gut microbiome atlas model msp_0793, a genome-scale metabolic model of unclassified Clostridiales Family XIII. Incertae Sedis (metagenomic species pangenome msp_0793). It holds 3 reactions.
The model file names no subsystems; reactions are grouped by the subsystem or pathway that their identifiers have in BiGG, VMH, KEGG or MetaCyc, so a group may be only a fragment of its pathway.

1. glutathione hydralase (periplasmic), EC 2.3.2.2, 3.4.11.4
   H2O + GSH <-> L-Glutamate + Cys-Gly  (cytosol)

2. membrane alanyl aminopeptidase, EC 3.4.11.2, 3.4.11.1, 3.4.11.23, 3.4.13.3
   H2O + Cys-Gly <-> Glycine + L-Cysteine  (cytosol)

3. (5-Glutamyl)-peptide:amino-acid 5-glutamyltransferase, EC 2.3.2.2
   GSH + L-Amino acid <-> Cys-Gly + (5-L-Glutamyl)-L-amino acid  (cytosol)